Pathway: Apoptosis - fly - Sarcophilus harrisii (Tasmanian devil)
KEGG pathway shr04214
Organism: Sarcophilus harrisii (Tasmanian devil) (Eukaryotes > Animals > Mammals > other Metatheria)
Projected from a reference pathway through KEGG orthologs, so not all of it need apply to this organism.
Class: Cellular Processes > Cell growth and death

Apoptosis, or programmed cell death, is a critical factor in homeostasis in all multicellular organisms, playing a crucial role in removing excess unwanted cells without stimulation of an immune response. Caspases are the central components of the apoptotic response. In Drosophila, Dark promotes activation of the initiator caspase Dronc. Drosophila inhibitor of apoptosis protein 1 (DIAP1) inhibits Dronc and the effector caspases Drice and Dcp-1. RHG family proteins such as Rpr, Hid, Grim, Sickle, and Jafrac-2 promote cell death, in part by disrupting DIAP1's ability to inhibit caspase activity. Proapoptotic proteins such as caspases and RHG proteins are regulated through multiple pathways. The Drosophila steroid hormone ecdysone mediates cell death by controling the up-regulation of a number of proapoptotic genes. Cytotoxic stress such as DNA damage can activate P53, which in turn induces the expression of RHG genes. Eiger can initiate cell death through an IAP-sensitive cell death pathway via JNK signaling. Hid, a member of the RHG family, is negatively regulated by the epidermal growth factor (EGF) receptor-dependent survival signaling and positively regulated by the tumor suppressors Hippo, Salvador, and Warts.

Interactions and regulation (reference wiring, genes placed by orthology):
* ELF1/ELF4/ELF2 induces expression of CASP7.
* PRDX2/PRDX4 inhibits XIAP.
* XIAP inhibits CASP7 and TRAF4.
* CASP7 inhibits BTF3/BTF3L4, LMNB2/LMNB1, EIF5 and PARP1.
* TRAF4 activates MAP3K5.
* MAP3K5 indirectly activates MAPK9/MAPK10/MAPK8.
* MAPK9/MAPK10/MAPK8 activates JUN by phosphorylation.
* JUN induces expression of DUSP10.
* DUSP10 inhibits MAPK9/MAPK10/MAPK8.
* EIF2AK3 activates ATF4.
* ATF4 inhibits and represses expression of XIAP.
* HTRA2 inhibits XIAP.
* CASP8 activates CASP7.
* EGFR activates KRAS/100927252 [KRAS]/100929426 [KRAS].
* KRAS/100927252 [KRAS]/100929426 [KRAS] activates BRAF.
* BRAF activates MAPK1/MAPK3.
* The complex of STK3 + SAV1 + LATS2/LATS1 inhibits and represses expression of XIAP.
* ATM activates TP63.
* ATR activates TP63.
* TRAF6 activates the complex of TAB2 + MAP3K7.
* MAP3K7 activates MAP2K7 by phosphorylation.
* MAP2K7 activates MAPK9/MAPK10/MAPK8 by phosphorylation.

Genes:
* BTF3 (100916695): nascent polypeptide-associated complex subunit beta [K01527]
* BTF3L4 (100921176): nascent polypeptide-associated complex subunit beta [K01527]
* APAF1 (100932636): apoptotic protease-activating factor 1 isoform X1 [K02084]
* BOK (100929828): bcl-2-related ovarian killer protein [K02561]
* TRAF6 (100922331): TNF receptor-associated factor 6 [K03175; EC 2.3.2.27]
* EIF5 (100922000): eukaryotic translation initiation factor 5 [K03262]
* PRDX2 (100919389): peroxiredoxin-2 [K03386; EC 1.11.1.24]
* PRDX4 (100928107): peroxiredoxin-4 isoform X1 [K03386; EC 1.11.1.24]
* EGFR (100914017): epidermal growth factor receptor isoform X1 [K04361; EC 2.7.10.1]
* BRAF (100934801): serine/threonine-protein kinase B-raf isoform X1 [K04365; EC 2.7.11.1]
* MAPK1 (100913231): mitogen-activated protein kinase 1 isoform X1 [K04371; EC 2.7.11.24]
* MAPK3 (100934330): mitogen-activated protein kinase 3 [K04371; EC 2.7.11.24]
* ATF4 (100913697): cyclic AMP-dependent transcription factor ATF-4 [K04374]
* CASP7 (100927801): caspase-7 [K04397; EC 3.4.22.60]
* CASP8 (100931580): caspase-8 [K04398; EC 3.4.22.61]
* TAB2 (100930713): TGF-beta-activated kinase 1 and MAP3K7-binding protein 2 isoform X1 [K04404]
* STK3 (100933711): serine/threonine-protein kinase 3 isoform X1 [K04412]
* MAP3K5 (100917439): mitogen-activated protein kinase kinase kinase 5 [K04426; EC 2.7.11.25]
* MAP3K7 (100920997): mitogen-activated protein kinase kinase kinase 7 isoform X1 [K04427; EC 2.7.11.25]
* MAP2K7 (100926110): dual specificity mitogen-activated protein kinase kinase 7 isoform X1 [K04431; EC 2.7.12.2]
* MAPK9 (100924267): mitogen-activated protein kinase 9 isoform X1 [K04440; EC 2.7.11.24]
* MAPK10 (100928480): mitogen-activated protein kinase 10 isoform X1 [K04440; EC 2.7.11.24]
* MAPK8 (100930815): mitogen-activated protein kinase 8 isoform X1 [K04440; EC 2.7.11.24]
* JUN (116423739): transcription factor AP-1 [K04448]
* XIAP (100928240): E3 ubiquitin-protein ligase XIAP [K04725; EC 2.3.2.27]
* AIFM1 (100919198): apoptosis-inducing factor 1, mitochondrial [K04727; EC 1.-.-.-]
* ATM (100925167): serine-protein kinase ATM isoform X1 [K04728; EC 2.7.11.1]
* TSPO (100913440): translocator protein [K05770]
* TSPO2 (100935312): translocator protein 2 [K05770]
* MFN2 (100915154): mitofusin-2 [K06030; EC 3.6.5.-]
* ATR (100934350): serine/threonine-protein kinase ATR isoform X1 [K06640; EC 2.7.11.1]
* LMNB2 (100920178): lamin-B2 [K07611]
* LMNB1 (100929634): lamin-B1 [K07611]
* KRAS (100915526): GTPase KRas isoform X1 [K07827]
* 100927252: ras-related protein Rab-26-like [K07827]
* 100929426: ras protein let-60-like [K07827]
* RHOT1 (100921534): mitochondrial Rho GTPase 1 isoform X1 [K07870; EC 3.6.5.-]
* HTRA2 (100923981): serine protease HTRA2, mitochondrial [K08669; EC 3.4.21.108]
* 100919671: cytochrome c 2 [K08738]
* 111721251: cytochrome c [K08738]
* LATS2 (100919146): serine/threonine-protein kinase LATS2 [K08791; EC 2.7.11.1]
* LATS1 (100931242): serine/threonine-protein kinase LATS1 [K08791; EC 2.7.11.1]
* EIF2AK3 (100915385): eukaryotic translation initiation factor 2-alpha kinase 3 isoform X1 [K08860; EC 2.7.11.1]
* ELF1 (100916375): ETS-related transcription factor Elf-1 isoform X1 [K09428]
* ELF4 (100918935): ETS-related transcription factor Elf-4 isoform X1 [K09428]
* ELF2 (100930547): ETS-related transcription factor Elf-2 isoform X1 [K09428]
* TRAF4 (100932711): TNF receptor-associated factor 4 [K09848]
* TP63 (100934175): tumor protein 63 isoform X1 [K10149]
* BIRC6 (100915294): baculoviral IAP repeat-containing protein 6 isoform X1 [K10586; EC 2.3.2.23]
* SAV1 (100913559): protein salvador homolog 1 isoform X1 [K16686]
* DNM1L (100928220): dynamin-1-like protein isoform X1 [K17065; EC 3.6.5.5]
* DUSP10 (100923042): dual specificity protein phosphatase 10 [K20216; EC 3.1.3.16, 3.1.3.48]
* PARP1 (100933419): poly [ADP-ribose] polymerase 1 [K24070; EC 2.4.2.30]
